Bacterial secretion system - Chryseobacterium scophthalmum
KEGG pathway csco03070
Organism: Chryseobacterium scophthalmum (Prokaryotes > Bacteria > Bacteroidota > Chryseobacterium)
Derived from the reference map by orthology, which does not show that the pathway is active here.
Only part of this genome's gene assignments is listed here.
Class: Environmental Information Processing > Membrane transport

Gram-negative bacteria secrete a wide range of proteins whose functions include biogenesis of organelles, such as pilli and flagella, nutrient acquisition, virulence, and efflux of drugs and other toxins. Six distinct secretion systems have been shown to mediate protein export through the inner and outer membranes of Gram-negative bacteria. These pathways are highly conserved throughout the Gram-negative bacterial species. In Gram-positive bacteria, secreted proteins are commonly translocated across the single membrane by the Sec pathway or the two-arginine (Tat) pathway.

## Genes
* secA (ACLB9Y_18620): (GenBank) preprotein translocase subunit SecA [K03070; EC 7.4.2.8]
* secE (ACLB9Y_01055): preprotein translocase subunit SecE [K03073]
* secG (ACLB9Y_02560): preprotein translocase subunit SecG [K03075]
* secY (ACLB9Y_15895): preprotein translocase subunit SecY [K03076]
* ffh (ACLB9Y_06450): (GenBank) signal recognition particle protein [K03106; EC 3.6.5.4]
* ftsY (ACLB9Y_01995): fused signal recognition particle receptor [K03110]
* tatC (ACLB9Y_05940): sec-independent protein translocase protein TatC [K03118]
* yajC (ACLB9Y_00605): preprotein translocase subunit YajC [K03210]
* yidC (ACLB9Y_14150): YidC/Oxa1 family membrane protein insertase [K03217]
* secD (ACLB9Y_09115): SecD/SecF fusion protein [K12257]
* ACLB9Y_06005: TolC family protein [K12340]
